Redox homeostasis > thiol-based redox regulation > thioredoxin activities
Miscanthus sinensis, MapMan bin assignment (PLAZA 5.0)

Identifier: 10.4.3
Parent bin: Redox homeostasis > thiol-based redox regulation
Child terms with annotated genes: Redox homeostasis > thiol-based redox regulation > thioredoxin activities > F-type thioredoxin (2); Redox homeostasis > thiol-based redox regulation > thioredoxin activities > H-type thioredoxin (21); Redox homeostasis > thiol-based redox regulation > thioredoxin activities > O-type thioredoxin (2); Redox homeostasis > thiol-based redox regulation > thioredoxin activities > X-type thioredoxin (2); Redox homeostasis > thiol-based redox regulation > thioredoxin activities > atypical thioredoxin (ACHT) (10); Redox homeostasis > thiol-based redox regulation > thioredoxin activities > Y-type thioredoxin (2); Redox homeostasis > thiol-based redox regulation > thioredoxin activities > Z-type thioredoxin (2); Redox homeostasis > thiol-based redox regulation > thioredoxin activities > nucleoredoxin (7); Redox homeostasis > thiol-based redox regulation > thioredoxin activities > plastidial thioredoxin (WCRKC) (4)

Redox homeostasis > thiol-based redox regulation > thioredoxin activities > F-type thioredoxin (2):
Misin16G054400, Misin17G049500

Redox homeostasis > thiol-based redox regulation > thioredoxin activities > H-type thioredoxin (21):
- Misin03G051400
- Misin04G058100
- Misin06G041300
- Misin01G045700
- Misin03G051300
- Misin17G077700
- Misin16G194300
- Misin16G175600
- Misin05G053600
- Misin03G051600
- Misin02G030400
- Misin04G058000
- Misin17G195100
- Misin04G373500
- Misin09G180700
- Misin15G012800
- Misin03G051200
- Misin16G071800
- MisinT185400
- Misin17G170600
- Misin12G227300

Redox homeostasis > thiol-based redox regulation > thioredoxin activities > O-type thioredoxin (2):
- Misin18G219700
- Misin19G218700

Redox homeostasis > thiol-based redox regulation > thioredoxin activities > X-type thioredoxin (2):
Misin11G251800, Misin12G274100

Redox homeostasis > thiol-based redox regulation > thioredoxin activities > atypical thioredoxin (ACHT) (10):
- Misin02G358800
- Misin01G478100
- Misin01G367300
- Misin16G082900
- Misin02G470800
- Misin17G088800
- Misin01G470100
- Misin03G364300
- Misin02G462800
- Misin04G400000

Redox homeostasis > thiol-based redox regulation > thioredoxin activities > Y-type thioredoxin (2):
- Misin06G390400
- Misin05G381200

Redox homeostasis > thiol-based redox regulation > thioredoxin activities > Z-type thioredoxin (2):
- Misin07G322300
- Misin13G089300

Redox homeostasis > thiol-based redox regulation > thioredoxin activities > nucleoredoxin (7):
- Misin01G323200
- Misin06G289700
- Misin12G211700
- Misin01G323100
- Misin11G204300
- Misin05G300400
- Misin02G313300

Redox homeostasis > thiol-based redox regulation > thioredoxin activities > plastidial thioredoxin (WCRKC) (4):
- Misin07G508600
- Misin07G544000
- Misin08G292500
- Misin08G331200
